Flp/Tad pili in Homoserinibacter YIM 151385

Genome GCF_027912415.1 (Actinomycetota); 4 of 12 orthologous groups present.

- CpaE, Flp/Tad pilus assembly ATPase CpaE/TadZ, contains N-terminal REC/TadZ_N domain (COG4963): OF852_RS13010 (WP_271119585.1, 428 aa)
- CpaF, Flp/Tad pilus assembly ATPase CpaF/TadA (COG4962): OF852_RS01020 (WP_271119957.1, 411 aa), OF852_RS07945 (WP_271118637.1, 356 aa)
- TadB, Flp/Tad pilus assembly platform protein TadB (COG4965): OF852_RS01025 (WP_271119958.1, 600 aa), OF852_RS07940 (WP_271118636.1, 322 aa)
- TadC, Flp/Tad pilus assembly platform protein TadC (COG2064): OF852_RS01025 (WP_271119958.1, 600 aa)
Not found in this genome: CpaA (COG4960), CpaB (COG3745), CpaC (COG4964), Flp (COG3847), RcpB (COG6008), TadD (COG5010), TadE (COG4961), TadF (COG6007)
